Organism: Litchfieldella anticariensis FP35 = DSM 16096. Proteins placed by automatic annotation (unreviewed entries).

Sub-pathway: sulfite from sulfate
Step 1 of 3: sulfate adenylyltransferase (EC 2.7.7.4). Genes: cysD (L861_11990, S2KGP8), cysN (L861_11995, S2KLG4), cysD (L861_01950, S2KQD3), cysN (L861_02215, S2KU96), cysD (L861_02205, S2LHL3)
  sulfate + ATP + H(+) = adenosine 5'-phosphosulfate + diphosphate [RHEA:18133]
Step 1 of 3: sulfate adenylyltransferase (EC 2.7.7.4); adenylyl-sulfate kinase (EC 2.7.1.25). Genes: cysC (L861_01960, S2KPR6)
  sulfate + ATP + H(+) = adenosine 5'-phosphosulfate + diphosphate [RHEA:18133]
  adenosine 5'-phosphosulfate + ATP = 3'-phosphoadenylyl sulfate + ADP + H(+) [RHEA:24152]
Step 2 of 3: adenylyl-sulfate kinase (EC 2.7.1.25). Genes: cysC (L861_02280, S2L8I8)
  adenosine 5'-phosphosulfate + ATP = 3'-phosphoadenylyl sulfate + ADP + H(+) [RHEA:24152]

Sub-pathway: hydrogen sulfide from sulfite (NADPH route)
Step 1 of 1: assimilatory sulfite reductase (NADPH) (EC 1.8.1.2). Genes: L861_19355 (S2KT41), cysI (L861_19360, S2L7A7)
  hydrogen sulfide + 3 NADP(+) + 3 H2O = sulfite + 3 NADPH + 4 H(+) [RHEA:13801]

Pathway: hydrogen sulfide biosynthesis (sulfur metabolism) in Litchfieldella anticariensis FP35 = DSM 16096.
